One subsystem of KBase model GCF_000092305.1, a genome-scale metabolic model of Methanocaldococcus infernus ME: 4 reactions and 2 genes.
The model file names no subsystems; reactions are grouped by the subsystem or pathway that their identifiers have in BiGG, VMH, KEGG or MetaCyc, so a group may be only a fragment of its pathway.

1. (R)-S-Lactoylglutathione hydrolase, EC 3.1.2.6
   H2O + (R)-S-Lactoylglutathione → GSH + H+ + D-Lactate  (cytosol)
   Genes: METIN_RS05075

2. ATP:pyruvate,water phosphotransferase, EC 2.7.9.2
   H2O + ATP + Pyruvate → Phosphate + AMP + Phosphoenolpyruvate + 3 H+  (cytosol)
   Genes: ppsA [METIN_RS05925]

3. phosphate:oxaloacetate carboxy-lyase (adding phosphate;phosphoenolpyruvate-forming), EC 4.1.1.31
   H2O + CO2 + Phosphoenolpyruvate → Phosphate + Oxaloacetate + H+  (cytosol)

4. ATP:pyruvate,phosphate phosphotransferase, EC 2.7.9.1
   PPi + AMP + Phosphoenolpyruvate + 2 H+ → ATP + Phosphate + Pyruvate  (cytosol)

Genes: ppsA, METIN_RS05075

Subsystem: Pyruvate metabolism